CTP biosynthesis via de novo pathway in Negativicoccus succinicivorans

Class: Pyrimidine metabolism. Proteins placed by automatic annotation (unreviewed entries).

Sub-pathway: UDP from UMP (UMPK route)
Step 1 of 1: UMP kinase (EC 2.7.4.22). Genes: pyrH (HNR45_000119, A0A841R1U3)
  UMP + ATP = UDP + ADP [RHEA:24400]

Sub-pathway: CTP from UDP
Step 2 of 2: CTP synthase (glutamine hydrolyzing) (EC 6.3.4.2). Genes: pyrG (HNR45_000747, A0A841QYM7)
  UTP + L-glutamine + ATP + H2O = CTP + L-glutamate + ADP + phosphate + 2 H(+) [RHEA:26426]
  UTP + NH4(+) + ATP = CTP + ADP + phosphate + 2 H(+) [RHEA:16597]
  L-glutamine + H2O = L-glutamate + NH4(+) [RHEA:15889]
